A KEGG organism pathway
Organism: Comamonas piscis (Prokaryotes > Bacteria > Betaproteobacteria > Comamonas)
Derived from the reference map by orthology, which does not show that the pathway is active here.
Only part of this genome's gene assignments is listed here.

Reactions:
* Toluate => cis-1,2-Dihydroxy-4-methylcyclohexa-3,5-diene-1-carboxylate. Toluate + Oxygen + NADH + H+ <=> cis-1,2-Dihydroxy-4-methylcyclohexa-3,5-diene-1-carboxylate + NAD+ (R05290, EC 1.14.12.-). Catalysed by benzoate/toluate 1,2-dioxygenase subunit beta: benB (HS961_10980); benzoate/toluate 1,2-dioxygenase reductase component: HS961_10975.
* o-Toluate => 1,2-Dihydroxy-6-methylcyclohexa-3,5-dienecarboxylate. o-Toluate + Oxygen + NADH + H+ <=> 1,2-Dihydroxy-6-methylcyclohexa-3,5-dienecarboxylate + NAD+ (R05428, EC 1.14.12.-). Catalysed by benzoate/toluate 1,2-dioxygenase subunit beta: benB; benzoate/toluate 1,2-dioxygenase reductase component: HS961_10975.
* m-Methylbenzoate => 1,6-Dihydroxy-5-methylcyclohexa-2,4-dienecarboxylate. m-Methylbenzoate + NADH + Oxygen + H+ <=> 1,6-Dihydroxy-5-methylcyclohexa-2,4-dienecarboxylate + NAD+ (R05665, EC 1.14.12.-). Catalysed by benzoate/toluate 1,2-dioxygenase subunit beta: benB; benzoate/toluate 1,2-dioxygenase reductase component: HS961_10975.
* Toluate => cis-1,2-Dihydroxy-4-methylcyclohexa-3,5-diene-1-carboxylate. Toluate + Oxygen + NADPH + H+ <=> cis-1,2-Dihydroxy-4-methylcyclohexa-3,5-diene-1-carboxylate + NADP+ (R05291, EC 1.14.12.-). Catalysed by benzoate/toluate 1,2-dioxygenase subunit beta: benB; benzoate/toluate 1,2-dioxygenase reductase component: HS961_10975.

This pathway is Xylene degradation - Comamonas piscis.
KEGG pathway cpis00622
Class: Metabolism > Xenobiotics biodegradation and metabolism

Modules complete in this genome:
* Benzoate degradation, benzoate => catechol / methylbenzoate => methylcatechol (M00551)
